L-threonine biosynthesis in Yoonia rosea

Class: Amino-acid biosynthesis. Proteins placed by automatic annotation (unreviewed entries).

Sub-pathway: L-threonine from L-aspartate
Step 1 of 5: aspartate kinase (EC 2.7.2.4). Genes: SAMN05421665_3456 (A0A1R3XJP8)
  L-aspartate + ATP = 4-phospho-L-aspartate + ADP [RHEA:23776]
Step 2 of 5: aspartate-semialdehyde dehydrogenase (EC 1.2.1.11). Genes: asd (SAMN05421665_2187, A0A1R3X6B5)
  L-aspartate 4-semialdehyde + phosphate + NADP(+) = 4-phospho-L-aspartate + NADPH + H(+) [RHEA:24284]
Step 5 of 5: threonine synthase (EC 4.2.3.1). Genes: SAMN05421665_3445 (A0A1R3XJG6)
  O-phospho-L-homoserine + H2O = L-threonine + phosphate [RHEA:10840]

Not placed at a step:
Other members. Genes: SAMN05421665_1559 (A0A1R3WWT5)
